Nicotinate and nicotinamide metabolism - Pseudomonas donghuensis
KEGG pathway pdw00760
Organism: Pseudomonas donghuensis (Prokaryotes > Bacteria > other Gammaproteobacteria > Pseudomonas)
Derived from the reference map by orthology, which does not show that the pathway is active here.
Class: Metabolism > Metabolism of cofactors and vitamins

NAD biosynthesis, aspartate => quinolinate => NAD (module M00115, complete in this genome):
(1) L-Aspartate => Iminoaspartate. L-Aspartate + Oxygen <=> Iminoaspartate + Hydrogen peroxide (R00481, EC 1.4.3.16). Catalysed by L-aspartate oxidase: nadB (BV82_4483).
(2) Iminoaspartate => Quinolinate. Quinolinate + 2 H2O + Orthophosphate <=> Iminoaspartate + Glycerone phosphate (R04292, EC 2.5.1.72). Catalysed by quinolinate synthase: nadA (BV82_0639).
(3) Quinolinate => Nicotinate D-ribonucleotide. Nicotinate D-ribonucleotide + Diphosphate + CO2 <=> Quinolinate + 5-Phospho-alpha-D-ribose 1-diphosphate (R03348, EC 2.4.2.19). Catalysed by nicotinate-nucleotide pyrophosphorylase (carboxylating): BV82_0172.
(4) Nicotinate D-ribonucleotide <=> Deamino-NAD+. ATP + Nicotinate D-ribonucleotide <=> Diphosphate + Deamino-NAD+ (R03005, EC 2.7.7.18). Catalysed by nicotinate-nucleotide adenylyltransferase: nadD (BV82_4938).
(5) Deamino-NAD+ => NAD+. ATP + Deamino-NAD+ + Ammonia <=> AMP + Diphosphate + NAD+ (R00189, EC 6.3.1.5). Catalysed by NAD+ synthase: nadE (BV82_2798), nadE (BV82_3784).

Further reactions:
Succinate semialdehyde => Succinate. Succinate semialdehyde + NAD+ + H2O <=> Succinate + NADH + H+ (R00713, EC 1.2.1.16, 1.2.1.24). Catalysed by succinate-semialdehyde dehydrogenase / glutarate-semialdehyde dehydrogenase: gabD (BV82_2446); succinate-semialdehyde dehydrogenase: BV82_5166.
Succinate semialdehyde => Succinate. Succinate semialdehyde + NADP+ + H2O <=> Succinate + NADPH + H+ (R00714, EC 1.2.1.16, 1.2.1.79). Catalysed by succinate-semialdehyde dehydrogenase / glutarate-semialdehyde dehydrogenase: gabD; succinate-semialdehyde dehydrogenase: BV82_5166.
Nicotinate D-ribonucleotide <=> Nicotinate. Nicotinate D-ribonucleotide + Diphosphate + ADP + Orthophosphate <=> Nicotinate + 5-Phospho-alpha-D-ribose 1-diphosphate + ATP + H2O + H+ (R01724, EC 6.3.4.21). Catalysed by nicotinate phosphoribosyltransferase: pncB (BV82_2799), pncB (BV82_3783).
Nicotinate D-ribonucleotide => Nicotinate D-ribonucleoside. Nicotinate D-ribonucleotide + H2O <=> Nicotinate D-ribonucleoside + Orthophosphate (R03346, EC 3.1.3.5). Catalysed by 5'-nucleotidase: BV82_3827; 5'/3'-nucleotidase: surE (BV82_0558).
Deamino-NAD+ => Nicotinate D-ribonucleotide. Deamino-NAD+ + H2O <=> AMP + Nicotinate D-ribonucleotide (R03004, EC 3.6.1.22, 3.6.1.9). Catalysed by NAD+ diphosphatase: nudC (BV82_2108); nucleoside triphosphate diphosphatase: mazG (BV82_4299).
Nicotinamide => Nicotinate. Nicotinamide + H2O <=> Nicotinate + Ammonia (R01268, EC 3.5.1.19). Catalysed by nicotinamidase/pyrazinamidase: BV82_3782.
NAD+ => Nicotinamide D-ribonucleotide. NAD+ + H2O <=> AMP + Nicotinamide D-ribonucleotide (R00103, EC 3.6.1.22, 3.6.1.9). Catalysed by NAD+ diphosphatase: nudC; nucleoside triphosphate diphosphatase: mazG.
Nicotinamide D-ribonucleotide <=> NAD+. ATP + Nicotinamide D-ribonucleotide <=> Diphosphate + NAD+ (R00137, EC 2.7.7.18). Catalysed by nicotinate-nucleotide adenylyltransferase: nadD.
NAD+ => NADP+. ATP + NAD+ <=> ADP + NADP+ (R00104, EC 2.7.1.23). Catalysed by NAD+ kinase: BV82_3998.
NAD+ <=> NADP+. NADPH + NAD+ <=> NADP+ + NADH (R00112, EC 1.6.1.1). Catalysed by NAD(P) transhydrogenase: sthA (BV82_3894).
NAD+ <=> NADP+. NADPH + NAD+ + H+ <=> NADP+ + NADH + H+ (R13176, EC 7.1.1.1). Catalysed by proton-translocating NAD(P)+ transhydrogenase subunit alpha: BV82_2400, BV82_2401; proton-translocating NAD(P)+ transhydrogenase subunit beta: BV82_2399.
Nicotinamide D-ribonucleotide => Nicotinate D-ribonucleotide. Nicotinamide D-ribonucleotide + H2O <=> Nicotinate D-ribonucleotide + Ammonia (R02322, EC 3.5.1.42). Catalysed by nicotinamide-nucleotide amidase: BV82_0582.
Nicotinamide D-ribonucleotide => Nicotinamide-beta-riboside. Nicotinamide D-ribonucleotide + H2O <=> Nicotinamide-beta-riboside + Orthophosphate (R02323, EC 3.1.3.5). Catalysed by 5'-nucleotidase: BV82_3827; 5'/3'-nucleotidase: surE.

Modules complete in this genome:
NAD biosynthesis, aspartate => quinolinate => NAD (M00115)
